Fatty acid oxidation in Bacteroides fragilis ERR2221298
Subsystem of AGORA2 Bacteroides fragilis ERR2221298, a genome-scale metabolic model of Bacteroides fragilis ERR2221298, version 2.01. It holds 3 reactions and 8 genes.

1. Acetyl Coenzyme A Carboxylase (ACCOAC), EC 6.4.1.2
   Acetyl-CoA + ATP + Bicarbonate => ADP + H+ + Malonyl-CoA + phosphate  (cytosol)
   Genes: ERR2221298.contigs.RAST.CDS.3069 or ERR2221298.contigs.RAST.CDS.1467

2. Malonyl Coenzyme A-Acp Transacylase (MCOATA), EC 2.3.1.85
   acyl carrier protein + Malonyl-CoA <=> CoA + Malonyl-[acyl-carrier protein]  (cytosol)
   Genes: ERR2221298.contigs.RAST.CDS.4372

3. Acetyl Coenzyme A Acp Transacylase (ACOATA), EC 2.3.1.38
   acyl carrier protein + Acetyl-CoA <=> Acetyl-ACP + CoA  (cytosol)
   Genes: ERR2221298.contigs.RAST.CDS.2618 and (ERR2221298.contigs.RAST.CDS.3616 or ERR2221298.contigs.RAST.CDS.1290 or ERR2221298.contigs.RAST.CDS.2556 or ERR2221298.contigs.RAST.CDS.2554)

Genes: ERR2221298.contigs.RAST.CDS.3069, ERR2221298.contigs.RAST.CDS.1467, ERR2221298.contigs.RAST.CDS.2618, ERR2221298.contigs.RAST.CDS.3616, ERR2221298.contigs.RAST.CDS.1290, ERR2221298.contigs.RAST.CDS.2556, ERR2221298.contigs.RAST.CDS.2554, ERR2221298.contigs.RAST.CDS.4372